70 kDa ribosomal protein S6 kinase (RAC serine/threonine-protein kinase, Akt1, UniProt Q9VEY7)

Organism: Drosophila melanogaster
EC: 2.7.11.1

Function:
Serine/threonine kinase involved in various developmental processes (PubMed:9601646, PubMed:10587646, PubMed:10962553, PubMed:11740943, PubMed:12172554, PubMed:11872800, PubMed:14525946, PubMed:12893776, PubMed:15466161, PubMed:15712201). During early embryogenesis, acts as a survival protein (PubMed:9601646, PubMed:10962553). During mid-embryogenesis, phosphorylates and activates trh, a transcription factor required for tracheal cell fate determination (PubMed:11740943). Also regulates tracheal cell migration (PubMed:11740943, PubMed:14525946). Later in development, acts downstream of PI3K and Pk61C/PDK1 in the insulin receptor transduction pathway which regulates cell growth and organ size, by phosphorylating and antagonizing FOXO transcription factor (PubMed:10587646, PubMed:10962553, PubMed:11752451, PubMed:12893776, PubMed:25329475, PubMed:29025897, PubMed:24603715). Controls follicle cell size during oogenesis (PubMed:15712201). May also stimulate cell growth by phosphorylating Gig/Tsc2 and inactivating the Tsc complex (PubMed:12172554, PubMed:15466161). Dephosphorylation of 'Ser-586' by Phlpp triggers apoptosis and suppression of tumor growth (PubMed:10962553).

Regulation:
Ras-related C3 botulinum toxin substrate 1 activates (+) 70 kDa ribosomal protein S6 kinase